Organism: Streptococcus penaeicida. Proteins placed by automatic annotation (unreviewed entries).

Sub-pathway: D-fructose 6-phosphate from N-acetylneuraminate
Step 5 of 5: glucosamine-6-phosphate deaminase (EC 3.5.99.6). Genes: nagB (AT575_05145, A0A2N8LC97)
  alpha-D-glucosamine 6-phosphate + H2O = beta-D-fructose 6-phosphate + NH4(+) [RHEA:12172]

Pathway: N-acetylneuraminate degradation (amino-sugar metabolism) in Streptococcus penaeicida.
